Carbohydrate-active enzymes of one genome, by CAZy family (locus or protein name [GenBank protein]).
Glycoside Hydrolases (GH) in 27 proteins; GlycosylTransferases (GT) in 35 proteins; Carbohydrate Esterases (CE) in 6 proteins; Carbohydrate-Binding Modules (CBM) in 15 proteins

GH1 (4): GS3922_00195 [AMX82247.1]; GS3922_11945 [AMX84316.1]; GS3922_04385 [AMX82982.1]; GS3922_07220 [AMX83482.1]
GH2 (1): GS3922_11570 (fragment) [AMX84250.1]
GH3 (1): GS3922_06725 [AMX83398.1]
GH4 (1): GS3922_00205 [AMX82249.1]
GH13 (3): GS3922_12480 [AMX84412.1]; GS3922_07810 [AMX83580.1]; GS3922_12935 [AMX84494.1]
GH13+CBM20 (1): GS3922_12465 [AMX84409.1]
GH23 (1): GS3922_05855 [AMX83242.1]
GH31 (1): GS3922_12440 [AMX84404.1]
GH32 (1): GS3922_16055 [AMX85001.1]
GH37 (1): GS3922_08210 [AMX83647.1]
GH38 (1): GS3922_09395 [AMX83858.1]
GH73 (1): GS3922_00350 [AMX82273.1]
GH94 (1): GS3922_06730 [AMX85244.1]
GH130 (1): GS3922_16790 [AMX85135.1]
GH170 (1): GS3922_06835 [AMX83416.1]
GH176 (1): GS3922_11740 [AMX84280.1]
GT2 (8): GS3922_02805 [AMX82692.1]; GS3922_06505 (fragment) [AMX83358.1]; GS3922_00595 [AMX82310.1]; GS3922_09020 [AMX83789.1]; GS3922_00600 [AMX82311.1]; GS3922_16065 [AMX85363.1]; GS3922_00605 [AMX82312.1]; GS3922_06085 [AMX83285.1]
GT4 (8): GS3922_05955 [AMX83260.1]; GS3922_05920 [AMX83253.1]; GS3922_13850 [AMX84642.1]; GS3922_00360 [AMX82275.1]; GS3922_06090 [AMX83286.1]; GS3922_05935 [AMX83256.1]; GS3922_05135 [AMX83120.1]; GS3922_00380 [AMX82278.1]
GT5 (1): GS3922_01850 [AMX82512.1]
GT8 (4): GS3922_11940 [AMX84315.1]; GS3922_13440 [AMX84564.1]; GS3922_11935 [AMX84314.1]; GS3922_15920 (fragment) [AMX84975.1]
GT26 (1): GS3922_00375 [AMX82277.1]
GT28 (3): GS3922_14625 [AMX84769.1]; GS3922_07230 [AMX83484.1]; GS3922_14610 [AMX84768.1]
GT35 (1): GS3922_01855 [AMX82513.1]
GT51 (4): GS3922_08540 [AMX83701.1]; GS3922_05195 [AMX83131.1]; GS3922_16240 [AMX85033.1]; GS3922_02230 [AMX82584.1]
GT108 (2): GS3922_16785 [AMX85134.1]; GS3922_16815 [AMX85139.1]
GT119 (3): GS3922_10880 [AMX84122.1]; GS3922_11090 [AMX84162.1]; GS3922_05900 [AMX83249.1]
CE4 (3): GS3922_10170 [AMX83993.1]; GS3922_14895 [AMX84805.1]; GS3922_13540 [AMX84583.1]
CE9 (1): GS3922_04695 [AMX83040.1]
CE12 (1): GS3922_06680 [AMX85241.1]
CE14 (1): GS3922_05130 [AMX85226.1]
CBM34+GH13 (1): GS3922_12500 [AMX84416.1]
CBM48+GH13 (1): GS3922_01835 [AMX82509.1]
CBM50 (6): GS3922_03200 [AMX82764.1]; GS3922_02985 [AMX82724.1]; GS3922_11465 [AMX84231.1]; GS3922_04830 [AMX83067.1]; GS3922_09800 [AMX83929.1]; GS3922_16735 [AMX85127.1]
CBM50+CBM50+CBM50 (1): GS3922_09970 [AMX83954.1]
CBM50+CBM50+CBM50+GH18 (1): GS3922_04060 [AMX82921.1]
CBM50+CBM50+GH18 (2): GS3922_13710 [AMX84614.1]; GS3922_15670 [AMX84932.1]
CBM68+CBM48+GH13 (1): GS3922_02115 [AMX82563.1]

Together, these records describe Geobacillus subterraneus KCTC 3922.